Gut microbiome atlas model msp_1228: Peptidoglycan biosynthesis
Organism: unclassified Clostridiales 1 (metagenomic species pangenome msp_1228)
8 reactions.
The model file names no subsystems; reactions are grouped by the subsystem or pathway that their identifiers have in BiGG, VMH, KEGG or MetaCyc, so a group may be only a fragment of its pathway.

1. UDP-N-acetylmuramoyl-L-alanyl-D-glutamyl-L-lysine:alanyl-D-alanine, EC 6.3.2.10
   ATP + Ala-Ala + UDP-N-acetylmuramoyl-L-alanyl-D-glutamyl-L-lysine → ADP + Phosphate + H+ + UDP-N-acetylmuramoyl-L-alanyl-D-glutamyl-L-lysyl-D-alanyl-D-alanine  (cytosol)

2. UDP-N-acetylmuramoyl-L-alanyl-D-glutamyl-L-lysine:alanyl-D-alanine, EC 6.3.2.10
   ATP + Ala-Ala + UDP-N-acetylmuramoyl-L-alanyl-gamma-D-glutamyl-L-lysine → ADP + Phosphate + H+ + UDPMurAc(oyl-L-Ala-D-gamma-Glu-L-Lys-D-Ala-D-Ala)  (cytosol)

3. UDPMurAc(oyl-L-Ala-D-gamma-Glu-L-Lys-D-Ala-D-Ala):undecaprenyl-, EC 2.7.8.13
   Undecaprenylphosphate + UDPMurAc(oyl-L-Ala-D-gamma-Glu-L-Lys-D-Ala-D-Ala) ⇌ UMP + MurAc(oyl-L-Ala-D-gamma-Glu-L-Lys-D-Ala-D-Ala)-diphospho- undecaprenol  (cytosol)

4. UDPMurAc(oyl-L-Ala-D-gamma-Glu-L-Lys-D-Ala-D-Ala):undecaprenyl-, EC 2.7.8.13
   Undecaprenylphosphate + UDP-N-acetylmuramoyl-L-alanyl-D-glutamyl-6-carboxy-L-lysyl-D-alanyl- D-alanine ⇌ UMP + Undecaprenyl-diphospho-N-acetylmuramoyl-L-alanyl-D-glutamyl-meso-2-6-diaminopimeloyl-D-alanyl-D-alanine  (cytosol)

5. UDP-N-acetylglucosamine-N-acetylmuramyl-(pentapeptide)pyrophosphoryl-undecaprenol N-acetylglucosamine transferase, EC 2.4.1.227
   UDP-N-acetylglucosamine + Undecaprenyl-diphospho-N-acetylmuramoyl-L-alanyl-D-glutamyl-meso-2-6-diaminopimeloyl-D-alanyl-D-alanine ⇌ UDP + Undecaprenyl-diphospho-N-acetylmuramoyl--N-acetylglucosamine-L-ala-D-glu-meso-2-6-diaminopimeloyl-D-ala-D-ala  (cytosol)

6. UDP-N-acetylglucosamine-N-acetylmuramyl-(pentapeptide)pyrophosphoryl-undecaprenol N-acetylglucosamine transferase, EC 2.4.1.227
   UDP-N-acetylglucosamine + MurAc(oyl-L-Ala-D-gamma-Glu-L-Lys-D-Ala-D-Ala)-diphospho- undecaprenol ⇌ UDP + Undecaprenyl-diphospho-N-acetylmuramoyl-(N-acetylglucosamine)-L-alanyl-gamma-D-glutamyl-L-lysyl-D-alanyl-D-alanine  (cytosol)

7. Undecaprenyl-diphospho-N-acetylmuramoyl-(N-acetylglucosamine)-, EC 6.3.1.2
   ATP + NH3 + Undecaprenyl-diphospho-N-acetylmuramoyl-(N-acetylglucosamine)-L-alanyl-gamma-D-glutamyl-L-lysyl-D-alanyl-D-alanine → ADP + Phosphate + H+ + Undecaprenyl-diphospho-N-acetylmuramoyl-(N-acetylglucosamine)-L-alanyl-D-isoglutaminyl-L-lysyl-D-alanyl-D-alanine  (cytosol)

8. Undecaprenyl-diphosphate phosphohydrolase, EC 3.6.1.27
   H2O + Bactoprenyl diphosphate → Phosphate + H+ + Undecaprenylphosphate  (cytosol)